# Protein homeostasis > ubiquitin-proteasome system > membrane-associated protein degradation > ER-associated protein degradation (ERAD) > substrate extraction > substrate-to-CDC48 bridging factor (PUX1)

Organism: Acer truncatum
Source: MapMan bin assignment (PLAZA 5.0)

Genes assigned to this bin (1):
- Atru.chr6.2487

Identifier: 19.2.4.2.2.1
Parent bin: Protein homeostasis > ubiquitin-proteasome system > membrane-associated protein degradation > ER-associated protein degradation (ERAD) > substrate extraction
